Organism: Brachypodium distachyon
Source: MapMan bin assignment (PLAZA 5.0)

Genes assigned to this bin (4):
Bradi1g02240 LOC100831547 LOC100839911 LOC100842853

MapMan bin: Protein homeostasis > proteolysis > metallopeptidase activities > FtsH endopeptidase activities > FtsH mitochondrial protease complexes > component FtsH4/11
Identifier: 19.4.5.8.1.1
Parent bin: Protein homeostasis > proteolysis > metallopeptidase activities > FtsH endopeptidase activities > FtsH mitochondrial protease complexes
